Protein biosynthesis > ribosome biogenesis > large ribosomal subunit (LSU) > LSU proteome > component RPL21
Gossypium hirsutum, MapMan bin assignment (PLAZA 5.0)

Identifier: 17.1.2.1.21
Parent bin: Protein biosynthesis > ribosome biogenesis > large ribosomal subunit (LSU) > LSU proteome

Genes assigned to this bin (7):
Gohir.A01G198300 Gohir.D01G188500 Gohir.D09G125300 Gohir.A09G129200 Gohir.A09G129300 Gohir.D04G090900 Gohir.D09G125200
